# LOC105162363 targets

Organism: Sesamum indicum
Source: PlantRegMap
Method: promoter motif matches that lie in conserved elements or pass the FunTFBS conservation filter

Targets with a functional binding site (FunTFBS) (8):
LOC105162378, LOC105165532, LOC105161933, LOC105168193, LOC105174300, LOC105178860, LOC105157317, LOC105164025

Targets with a motif in a conserved element (86):
LOC105167461, LOC105177939, LOC105158531, LOC105162425, LOC105179827, LOC105155814, LOC105170426, LOC105161438, LOC105175419, LOC105174603, LOC105171616, LOC105173554, LOC105176009, LOC105165132, LOC105172552, LOC105161907, LOC105165695, LOC105161802, LOC105178210, LOC105160845, LOC105161144, LOC105161271, LOC105164445, LOC105171845, LOC105161277,
LOC105157542, LOC105161879, LOC105176329, LOC105176474, LOC105157629, LOC105162335, LOC105158248, LOC105162324, LOC105179829, LOC105174935, LOC105177667, LOC105163287, LOC105179766, LOC105170037, LOC105161583, LOC105171002, LOC105163925, LOC105159669, LOC105174601, LOC105158042, LOC105179843, LOC105161451, LOC105174443, LOC105176385, LOC105172051,
LOC105174506, LOC105169558, LOC105178574, LOC105169219, LOC105162514, LOC105171540, LOC105160515, LOC105163986, LOC105155802, LOC105170299, LOC105177385, LOC105158349, LOC105166068, LOC105162510, LOC105159701, LOC105175458, LOC105174212, LOC105160721, LOC105160027, LOC105178813, LOC105160847, LOC105160953, LOC105166576, LOC105165097, LOC105176295,
LOC105156446, LOC105165879, LOC105174632, LOC105163981, LOC105163914, tRNA-Arg, LOC105166090, LOC105174894, LOC105168206, LOC105171651, LOC105162294

Product: bHLH transcription factor RHL1
